Cell cycle organisation > organellar DNA replication > DNA recombination
Selaginella moellendorffii, MapMan bin assignment (PLAZA 5.0)

Identifier: 13.5.7
Parent bin: Cell cycle organisation > organellar DNA replication
Child terms with annotated genes: Cell cycle organisation > organellar DNA replication > DNA recombination > recombination mediator (Whirly) (1); Cell cycle organisation > organellar DNA replication > DNA recombination > recombination mediator (RAD52) (1); Cell cycle organisation > organellar DNA replication > DNA recombination > Holliday junction resolvase (MOC1) (1)

Cell cycle organisation > organellar DNA replication > DNA recombination > recombination mediator (Whirly) (1):
SMO351G0313

Cell cycle organisation > organellar DNA replication > DNA recombination > recombination mediator (RAD52) (1):
SMO358G0157

Cell cycle organisation > organellar DNA replication > DNA recombination > Holliday junction resolvase (MOC1) (1):
- SMO367G0391
